Glycine and Serine Metabolism in Halomonas zincidurans B6
Subsystem of EMBL GEMs Halomonas zincidurans B6, a genome-scale metabolic model of Halomonas zincidurans B6. It holds 8 reactions and 11 genes.
The model file names no subsystems; reactions are grouped by the subsystem or pathway that their identifiers have in BiGG, VMH, KEGG or MetaCyc, so a group may be only a fragment of its pathway.

- NADP+ + D-Serine <-> 2-Aminomalonate semialdehyde + H+ + NADPH in the cytosol. D-serine dehydrogenase, encoded by WP_031383283.1.
- NADP+ + L-Serine <-> 2-Aminomalonate semialdehyde + H+ + NADPH in the cytosol. L-serine dehydrogenase (EC 1.1.1.276), encoded by WP_031383283.1.
- 3-Phospho-D-glycerate + NAD+ -> 3-Phosphohydroxypyruvate + H+ + NADH in the cytosol. Phosphoglycerate dehydrogenase (EC 1.1.1.95), encoded by WP_031383593.1 or WP_031385097.1.
- 3-Phosphohydroxypyruvate + L-Glutamate -> 2-Oxoglutarate + O-Phospho-L-serine in the cytosol. Phosphoserine transaminase (EC 2.6.1.52), encoded by WP_031383045.1.
- H2O + O-Phospho-L-serine -> Phosphate + L-Serine in the cytosol. Phosphoserine phosphatase (L-serine) (EC 3.1.3.3), encoded by WP_031382656.1 or WP_031383340.1 or WP_031384035.1.
- L-Serine + 5,6,7,8-Tetrahydrofolate <-> Glycine + H2O + 5,10-Methylenetetrahydrofolate in the cytosol. Glycine hydroxymethyltransferase, reversible (EC 2.1.2.1), encoded by WP_031384225.1.
- L-Serine -> Ammonium + Pyruvate in the cytosol. L-serine deaminase (EC 4.3.1.19), encoded by WP_031382411.1 or WP_031382679.1.
- NAD+ + L-Threonine -> L-2-Amino-3-oxobutanoate + H+ + NADH in the cytosol. L-threonine dehydrogenase (EC 1.1.1.103), encoded by WP_031384494.1.